Aminoacyl-tRNA biosynthesis - Acetobacter sp. JWB
KEGG pathway acet00970
Organism: Acetobacter sp. JWB (Prokaryotes > Bacteria > Alphaproteobacteria > Acetobacter)
Projected from a reference pathway through KEGG orthologs, so not all of it need apply to this organism.
Class: Genetic Information Processing > Translation

[Reactions]
- L-Tyrosine => L-Tyrosyl-tRNA(Tyr). ATP + L-Tyrosine + tRNA(Tyr) <=> AMP + Diphosphate + L-Tyrosyl-tRNA(Tyr) (R02918, EC 6.1.1.1). Catalysed by tyrosyl-tRNA synthetase: DS739_12545.
- L-Alanine => L-Alanyl-tRNA. ATP + L-Alanine + tRNA(Ala) <=> AMP + Diphosphate + L-Alanyl-tRNA (R03038, EC 6.1.1.7). Catalysed by alanyl-tRNA synthetase: DS739_04110.
- L-Arginine => L-Arginyl-tRNA(Arg). ATP + L-Arginine + tRNA(Arg) <=> AMP + Diphosphate + L-Arginyl-tRNA(Arg) (R03646, EC 6.1.1.19). Catalysed by arginyl-tRNA synthetase: DS739_10400.
- L-Asparaginyl-tRNA(Asn) => L-Aspartyl-tRNA(Asn). L-Asparaginyl-tRNA(Asn) + L-Glutamate + Orthophosphate + ADP <=> L-Aspartyl-tRNA(Asn) + L-Glutamine + ATP + H2O (R04212, EC 6.3.5.6). Catalysed by aspartyl-tRNA(Asn)/glutamyl-tRNA(Gln) amidotransferase subunit A: DS739_10265, DS739_12345, DS739_06670; aspartyl-tRNA(Asn)/glutamyl-tRNA(Gln) amidotransferase subunit B: DS739_12350; aspartyl-tRNA(Asn)/glutamyl-tRNA(Gln) amidotransferase subunit C: DS739_12340.
- L-Cysteine => L-Cysteinyl-tRNA(Cys). ATP + L-Cysteine + tRNA(Cys) <=> AMP + Diphosphate + L-Cysteinyl-tRNA(Cys) (R03650, EC 6.1.1.16). Catalysed by cysteinyl-tRNA synthetase: DS739_12640.
- Glutaminyl-tRNA => L-Glutamyl-tRNA(Gln). Glutaminyl-tRNA + L-Glutamate + Orthophosphate + ADP <=> L-Glutamyl-tRNA(Gln) + L-Glutamine + ATP + H2O (R03905, EC 6.3.5.7). Catalysed by aspartyl-tRNA(Asn)/glutamyl-tRNA(Gln) amidotransferase subunit A: DS739_10265, DS739_12345, DS739_06670; aspartyl-tRNA(Asn)/glutamyl-tRNA(Gln) amidotransferase subunit B: DS739_12350; aspartyl-tRNA(Asn)/glutamyl-tRNA(Gln) amidotransferase subunit C: DS739_12340.
- Glycine => Glycyl-tRNA(Gly). ATP + Glycine + tRNA(Gly) <=> AMP + Diphosphate + Glycyl-tRNA(Gly) (R03654, EC 6.1.1.14). Catalysed by glycyl-tRNA synthetase alpha chain: DS739_01600; glycyl-tRNA synthetase beta chain: DS739_01595.
- L-Isoleucine => L-Isoleucyl-tRNA(Ile). ATP + L-Isoleucine + tRNA(Ile) <=> AMP + Diphosphate + L-Isoleucyl-tRNA(Ile) (R03656, EC 6.1.1.5). Catalysed by isoleucyl-tRNA synthetase: DS739_03900.
- L-Leucine => L-Leucyl-tRNA. ATP + L-Leucine + tRNA(Leu) <=> AMP + Diphosphate + L-Leucyl-tRNA (R03657, EC 6.1.1.4). Catalysed by leucyl-tRNA synthetase: DS739_12400.
- L-Lysine => L-Lysyl-tRNA. ATP + L-Lysine + tRNA(Lys) <=> AMP + Diphosphate + L-Lysyl-tRNA (R03658, EC 6.1.1.6). Catalysed by lysyl-tRNA synthetase, class I: DS739_04150.
- L-Methionine => L-Methionyl-tRNA. ATP + L-Methionine + tRNA(Met) <=> AMP + Diphosphate + L-Methionyl-tRNA (R03659, EC 6.1.1.10). Catalysed by methionyl-tRNA synthetase: DS739_05980.
- L-Methionyl-tRNA + 10-Formyltetrahydrofolate <=> Tetrahydrofolate + N-Formylmethionyl-tRNA (R03940, EC 2.1.2.9). Catalysed by methionyl-tRNA formyltransferase: DS739_03580.
- L-Phenylalanine => L-Phenylalanyl-tRNA(Phe). ATP + L-Phenylalanine + tRNA(Phe) <=> AMP + Diphosphate + L-Phenylalanyl-tRNA(Phe) (R03660, EC 6.1.1.20). Catalysed by phenylalanyl-tRNA synthetase alpha chain: DS739_05400; phenylalanyl-tRNA synthetase beta chain: DS739_05405.
- L-Proline => L-Prolyl-tRNA(Pro). ATP + L-Proline + tRNA(Pro) <=> AMP + Diphosphate + L-Prolyl-tRNA(Pro) (R03661, EC 6.1.1.15). Catalysed by prolyl-tRNA synthetase: DS739_08275.
- L-Serine => L-Seryl-tRNA(Ser). ATP + L-Serine + tRNA(Ser) <=> AMP + Diphosphate + L-Seryl-tRNA(Ser) (R03662, EC 6.1.1.11). Catalysed by seryl-tRNA synthetase: DS739_10370.
- L-Threonine => L-Threonyl-tRNA(Thr). ATP + L-Threonine + tRNA(Thr) <=> AMP + Diphosphate + L-Threonyl-tRNA(Thr) (R03663, EC 6.1.1.3). Catalysed by threonyl-tRNA synthetase: DS739_07430, DS739_10020.
- L-Tryptophan => L-Tryptophanyl-tRNA(Trp). ATP + L-Tryptophan + tRNA(Trp) <=> AMP + Diphosphate + L-Tryptophanyl-tRNA(Trp) (R03664, EC 6.1.1.2). Catalysed by tryptophanyl-tRNA synthetase: trpS (DS739_07770).
- L-Valine => L-Valyl-tRNA(Val). ATP + L-Valine + tRNA(Val) <=> AMP + Diphosphate + L-Valyl-tRNA(Val) (R03665, EC 6.1.1.9). Catalysed by valyl-tRNA synthetase: DS739_06440.
- L-Aspartate => L-Aspartyl-tRNA(Asp). tRNA(Asp) + L-Aspartate + ATP <=> L-Aspartyl-tRNA(Asp) + Diphosphate + AMP (R05577, EC 6.1.1.12). Catalysed by aspartyl-tRNA synthetase: DS739_01995.
- L-Glutamate => L-Glutamyl-tRNA(Glu). tRNA(Glu) + L-Glutamate + ATP <=> L-Glutamyl-tRNA(Glu) + Diphosphate + AMP (R05578, EC 6.1.1.17). Catalysed by glutamyl-tRNA synthetase: DS739_04000, DS739_09760.
- L-Serine => L-Seryl-tRNA(Sec). ATP + L-Serine + tRNA(Sec) <=> AMP + Diphosphate + L-Seryl-tRNA(Sec) (R08218, EC 6.1.1.11). Catalysed by seryl-tRNA synthetase: DS739_10370.

[Other genes on the map]
- DS739_12430: tRNA-Ala [K14218]
- DS739_00090: tRNA-Ala [K14218]
- DS739_07465: tRNA-Ala [K14218]
- DS739_02505: tRNA-Ala [K14218]
- DS739_08165: tRNA-Ala [K14218]
- DS739_10310: tRNA-Ala [K14218]
- DS739_11725: tRNA-Ala [K14218]
- DS739_08940: tRNA-Arg [K14219]
- DS739_10345: tRNA-Arg [K14219]
- DS739_11150: tRNA-Arg [K14219]
- DS739_09935: tRNA-Asn [K14220]
- DS739_01180: tRNA-Asp [K14221]
- DS739_06460: tRNA-Cys [K14222]
- DS739_07700: tRNA-Gln [K14223]
- DS739_12820: tRNA-Gln [K14223]
- DS739_10710: tRNA-Glu [K14224]
- DS739_11395: tRNA-Glu [K14224]
- DS739_03705: tRNA-Gly [K14225]
- DS739_00665: tRNA-Gly [K14225]
- DS739_12855: tRNA-Gly [K14225]
- DS739_03115: tRNA-His [K14226]
- DS739_07470: tRNA-Ile [K14227]
- DS739_08170: tRNA-Ile [K14227]
- DS739_11730: tRNA-Ile [K14227]
- DS739_12435: tRNA-Ile [K14227]
- DS739_10315: tRNA-Ile [K14227]
- DS739_00190: tRNA-Leu [K14228]
- DS739_08390: tRNA-Leu [K14228]
- DS739_05820: tRNA-Leu [K14228]
- DS739_10100: tRNA-Leu [K14228]
- DS739_01045: tRNA-Leu [K14228]
- DS739_11815: tRNA-Lys [K14229]
- DS739_12990: tRNA-Lys [K14229]
- DS739_07450: tRNA-Met [K14230]
- DS739_05925: tRNA-Met [K14230]
- DS739_01200: tRNA-Met [K14230]
- DS739_11710: tRNA-Met [K14230]
- DS739_12415: tRNA-Met [K14230]
- DS739_08150: tRNA-Met [K14230]
- DS739_10295: tRNA-Met [K14230]
- DS739_10150: tRNA-Phe [K14231]
- DS739_00050: tRNA-Pro [K14232]
- DS739_08620: tRNA-Pro [K14232]
- DS739_08950: tRNA-Pro [K14232]
- DS739_12355: tRNA-Ser [K14233]
- DS739_10595: tRNA-Ser [K14233]
- DS739_09565: tRNA-Ser [K14233]
- DS739_09020: tRNA-Ser [K14233]
- DS739_12530: tRNA-Thr [K14234]
- DS739_11950: tRNA-Thr [K14234]
- DS739_12645: tRNA-Thr [K14234]
- DS739_00660: tRNA-Trp [K14235]
- DS739_04515: tRNA-Tyr [K14236]
- DS739_08360: tRNA-Val [K14237]
- DS739_07780: tRNA-Val [K14237]
- DS739_01775: tRNA-Val [K14237]
